Organism: Microlunatus elymi. Proteins placed by automatic annotation (unreviewed entries).

Member: 3-hydroxyacyl-CoA dehydrogenase (EC 1.1.1.35). Genes: FOE78_12585 (A0A516PZP7)
  a (3S)-3-hydroxyacyl-CoA + NAD(+) = a 3-oxoacyl-CoA + NADH + H(+) [RHEA:22432]

Pathway: fatty acid beta-oxidation (lipid metabolism) in Microlunatus elymi.
